Ethanolamine degradation in Insolitispirillum peregrinum

Class: Amine and polyamine degradation. Proteins placed by automatic annotation (unreviewed entries).

Member: ethanolamine ammonia-lyase (EC 4.3.1.7). Genes: eutC (SAMN05421779_11321, A0A1N7QAA4), eutB (SAMN05421779_11320, A0A1N7QAF1)
  ethanolamine = acetaldehyde + NH4(+) [RHEA:15313]
